Chorismate biosynthesis in Acidobacterium capsulatum ATCC 51196

Class: Metabolic intermediate biosynthesis. Proteins placed by automatic annotation (unreviewed entries).

Sub-pathway: chorismate from D-erythrose 4-phosphate and phosphoenolpyruvate
Step 1 of 7: 3-deoxy-7-phosphoheptulonate synthase (EC 2.5.1.54). Genes: ACP_1272 (C1F5A0)
  D-erythrose 4-phosphate + phosphoenolpyruvate + H2O = 7-phospho-2-dehydro-3-deoxy-D-arabino-heptonate + phosphate [RHEA:14717]
Step 3 of 7: 3-dehydroquinate dehydratase (EC 4.2.1.10); shikimate dehydrogenase (NADP(+)) (EC 1.1.1.25). Genes: aroD (ACP_2227, C1F9R8)
  3-dehydroquinate = 3-dehydroshikimate + H2O [RHEA:21096]
  shikimate + NADP(+) = 3-dehydroshikimate + NADPH + H(+) [RHEA:17737]
Step 5 of 7: shikimate kinase (EC 2.7.1.71). Genes: aroK (ACP_0950, C1F3G0)
  shikimate + ATP = 3-phosphoshikimate + ADP + H(+) [RHEA:13121]
Step 6 of 7: 3-phosphoshikimate 1-carboxyvinyltransferase (EC 2.5.1.19). Genes: aroA (ACP_0159, C1F8N1)
  3-phosphoshikimate + phosphoenolpyruvate = 5-O-(1-carboxyvinyl)-3-phosphoshikimate + phosphate [RHEA:21256]
